Limonene and pinene degradation - Alpha proteobacterium HIMB5
KEGG pathway apm00903
Organism: Alpha proteobacterium HIMB5 (Prokaryotes > Bacteria > Alphaproteobacteria > unclassified Pelagibacteraceae)
Genes are placed on KEGG's reference pathway by orthology. The organism may not use every step.
Only part of this genome's gene assignments is listed here.
Class: Metabolism > Metabolism of terpenoids and polyketides

## Reactions
- Perillyl aldehyde => Perillic acid. Perillyl aldehyde + H2O + NAD+ <=> Perillic acid + NADH + H+ (R06366, EC 1.2.1.3). Catalysed by aldehyde dehydrogenase (NAD+): HIMB5_00009680.
